AMP biosynthesis via salvage pathway in Schizosaccharomyces octosporus yFS286

Class: Purine metabolism. Proteins placed by automatic annotation (unreviewed entries).

Sub-pathway: AMP from adenine
Step 1 of 1: adenine phosphoribosyltransferase (EC 2.4.2.7). Genes: SOCG_03021 (S9Q269)
  AMP + diphosphate = 5-phospho-alpha-D-ribose 1-diphosphate + adenine [RHEA:16609]

Sub-pathway: AMP from adenosine
Step 1 of 1: adenosine kinase (EC 2.7.1.20). Genes: SOCG_04804 (S9PSL6)
  adenosine + ATP = AMP + ADP + H(+) [RHEA:20824]
